L-lysine biosynthesis via AAA pathway in Hydnomerulius pinastri MD-312

Class: Amino-acid biosynthesis. Proteins placed by automatic annotation (unreviewed entries).

Sub-pathway: L-lysine from L-alpha-aminoadipate (fungal route)
Step 1 of 3: L-2-aminoadipate reductase (EC 1.2.1.95); L-aminoadipate-semialdehyde dehydrogenase (EC 1.2.1.31). Genes: lys2 (HYDPIDRAFT_92898, A0A0C9WEB3)
  (S)-2-amino-6-oxohexanoate + AMP + diphosphate + NADP(+) = L-2-aminoadipate + NADPH + ATP + H(+) [RHEA:46936]
  (S)-2-amino-6-oxohexanoate + NADP(+) + H2O = L-2-aminoadipate + NADPH + 2 H(+) [RHEA:12304]
  (S)-2-amino-6-oxohexanoate + NAD(+) + H2O = L-2-aminoadipate + NADH + 2 H(+) [RHEA:12308]
